Lipid metabolism > lipid degradation > fatty acid degradation > core beta-oxidation > multifunctional enzyme (MFP)
Fragaria vesca, MapMan bin assignment (PLAZA 5.0)

Identifier: 5.7.3.2.2
Parent bin: Lipid metabolism > lipid degradation > fatty acid degradation > core beta-oxidation

Genes assigned to this bin (2):
- FvH4_4g18500
- FvH4_1g04350
